FMN biosynthesis in Schizophyllum amplum

Class: Cofactor biosynthesis. Proteins placed by automatic annotation (unreviewed entries).

Other members. Genes: BD626DRAFT_534414 (A0A550CU59), BD626DRAFT_423253 (A0A550D054)
